A KEGG organism pathway
Organism: Athalia rosae (coleseed sawfly) (Eukaryotes > Animals > Insects > Hymenoptera)
Derived from the reference map by orthology, which does not show that the pathway is active here.

## Reaction sequence 1 (genes listed for only part of it)
1. 5-Phospho-alpha-D-ribose 1-diphosphate + L-Glutamine => 5-Phosphoribosylamine. 5-Phosphoribosylamine + Diphosphate + L-Glutamate <=> L-Glutamine + 5-Phospho-alpha-D-ribose 1-diphosphate + H2O (R01072, EC 2.4.2.14). Catalysed by amidophosphoribosyltransferase: 105684596.
2. 5-Phosphoribosylamine => 5'-Phosphoribosylglycinamide. ATP + 5-Phosphoribosylamine + Glycine <=> ADP + Orthophosphate + 5'-Phosphoribosylglycinamide (R04144, EC 6.3.4.13). Catalysed by phosphoribosylamine--glycine ligase / phosphoribosylglycinamide formyltransferase / phosphoribosylformylglycinamidine cyclo-ligase: Gart (105687696).
3. 5'-Phosphoribosylglycinamide => 5'-Phosphoribosyl-N-formylglycinamide. 10-Formyltetrahydrofolate + 5'-Phosphoribosylglycinamide <=> Tetrahydrofolate + 5'-Phosphoribosyl-N-formylglycinamide (R04325, EC 2.1.2.2). Catalysed by phosphoribosylamine--glycine ligase / phosphoribosylglycinamide formyltransferase / phosphoribosylformylglycinamidine cyclo-ligase: Gart.
4. 5'-Phosphoribosyl-N-formylglycinamide => 2-(Formamido)-N1-(5'-phosphoribosyl)acetamidine. ATP + 5'-Phosphoribosyl-N-formylglycinamide + L-Glutamine + H2O <=> ADP + Orthophosphate + 2-(Formamido)-N1-(5'-phosphoribosyl)acetamidine + L-Glutamate (R04463, EC 6.3.5.3). Catalysed by phosphoribosylformylglycinamidine synthase: Pfas (105694134).
5. 2-(Formamido)-N1-(5'-phosphoribosyl)acetamidine => Aminoimidazole ribotide. ATP + 2-(Formamido)-N1-(5'-phosphoribosyl)acetamidine <=> ADP + Orthophosphate + Aminoimidazole ribotide (R04208, EC 6.3.3.1). Catalysed by phosphoribosylamine--glycine ligase / phosphoribosylglycinamide formyltransferase / phosphoribosylformylglycinamidine cyclo-ligase: Gart.
6. Aminoimidazole ribotide => 5-Carboxyamino-1-(5-phospho-D-ribosyl)imidazole. Reaction R07404. No gene is listed for this step.
7. 5-Carboxyamino-1-(5-phospho-D-ribosyl)imidazole <=> 1-(5-Phospho-D-ribosyl)-5-amino-4-imidazolecarboxylate. Reaction R07405. No gene is listed for this step.
  Alternative to steps 6-7: Aminoimidazole ribotide <=> 1-(5-Phospho-D-ribosyl)-5-amino-4-imidazolecarboxylate. 1-(5-Phospho-D-ribosyl)-5-amino-4-imidazolecarboxylate <=> Aminoimidazole ribotide + CO2 (R04209, EC 4.1.1.21). Catalysed by phosphoribosylaminoimidazole carboxylase / phosphoribosylaminoimidazole-succinocarboxamide synthase: Paics (105684598).
8. 1-(5-Phospho-D-ribosyl)-5-amino-4-imidazolecarboxylate <=> 1-(5'-Phosphoribosyl)-5-amino-4-(N-succinocarboxamide)-imidazole. ATP + 1-(5-Phospho-D-ribosyl)-5-amino-4-imidazolecarboxylate + L-Aspartate <=> ADP + Orthophosphate + 1-(5'-Phosphoribosyl)-5-amino-4-(N-succinocarboxamide)-imidazole (R04591, EC 6.3.2.6). Catalysed by phosphoribosylaminoimidazole carboxylase / phosphoribosylaminoimidazole-succinocarboxamide synthase: Paics.
9. 1-(5'-Phosphoribosyl)-5-amino-4-(N-succinocarboxamide)-imidazole <=> 1-(5'-Phosphoribosyl)-5-amino-4-imidazolecarboxamide. 1-(5'-Phosphoribosyl)-5-amino-4-(N-succinocarboxamide)-imidazole <=> Fumarate + 1-(5'-Phosphoribosyl)-5-amino-4-imidazolecarboxamide (R04559, EC 4.3.2.2). Catalysed by adenylosuccinate lyase: Adsl (105693572).
10. 1-(5'-Phosphoribosyl)-5-amino-4-imidazolecarboxamide => 1-(5'-Phosphoribosyl)-5-formamido-4-imidazolecarboxamide. 10-Formyltetrahydrofolate + 1-(5'-Phosphoribosyl)-5-amino-4-imidazolecarboxamide <=> Tetrahydrofolate + 1-(5'-Phosphoribosyl)-5-formamido-4-imidazolecarboxamide (R04560, EC 2.1.2.3). Catalysed by phosphoribosylaminoimidazolecarboxamide formyltransferase / IMP cyclohydrolase: 105692098.
11. 1-(5'-Phosphoribosyl)-5-formamido-4-imidazolecarboxamide <=> IMP. IMP + H2O <=> 1-(5'-Phosphoribosyl)-5-formamido-4-imidazolecarboxamide (R01127, EC 3.5.4.10). Catalysed by phosphoribosylaminoimidazolecarboxamide formyltransferase / IMP cyclohydrolase: 105692098.

## Reaction sequence 2
1. AMP => IMP. AMP + H2O <=> IMP + Ammonia (R00181, EC 3.5.4.6). Catalysed by AMP deaminase: AMPdeam (105687281).
2. IMP => Inosine. IMP + H2O <=> Inosine + Orthophosphate (R01126, EC 3.1.3.5). Catalysed by 5'-nucleotidase: Nt5b (105688356); 5'-nucleotidase: 105688946.
3. From the substrate of step 1: AMP => Adenosine. AMP + H2O <=> Adenosine + Orthophosphate (R00183, EC 3.1.3.5). Catalysed by 5'-nucleotidase: Nt5b; 5'-nucleotidase: 105688946.
4. Adenosine => Inosine. Adenosine + H2O <=> Inosine + Ammonia (R01560, EC 3.5.4.4). Catalysed by adenosine deaminase CECR1: 105691310.
5. Inosine <=> Hypoxanthine. Inosine + Orthophosphate <=> Hypoxanthine + alpha-D-Ribose 1-phosphate (R01863, EC 2.4.2.1). Catalysed by purine-nucleoside phosphorylase: 105693539.
6. Hypoxanthine => Xanthine. Hypoxanthine + NAD+ + H2O <=> Xanthine + NADH + H+ (R01768, EC 1.17.1.4). Catalysed by xanthine dehydrogenase/oxidase: 105683935, ry (105684790). Alternatively: Hypoxanthine + Oxygen + H2O <=> Xanthine + Hydrogen peroxide (R01769, EC 1.17.3.2). Catalysed by xanthine dehydrogenase/oxidase: 105683935, ry.
7. Xanthine => Urate. Xanthine + NAD+ + H2O <=> Urate + NADH + H+ (R02103, EC 1.17.1.4). Catalysed by xanthine dehydrogenase/oxidase: 105683935, ry. Alternatively: Xanthine + H2O + Oxygen <=> Urate + Hydrogen peroxide (R02107, EC 1.17.3.2). Catalysed by xanthine dehydrogenase/oxidase: 105683935, ry.

## Reaction sequence 3
1. IMP => N6-(1,2-Dicarboxyethyl)-AMP. GTP + IMP + L-Aspartate <=> GDP + Orthophosphate + N6-(1,2-Dicarboxyethyl)-AMP (R01135, EC 6.3.4.4). Catalysed by adenylosuccinate synthase: Adss (105686983).
2. N6-(1,2-Dicarboxyethyl)-AMP => AMP. N6-(1,2-Dicarboxyethyl)-AMP <=> Fumarate + AMP (R01083, EC 4.3.2.2). Catalysed by adenylosuccinate lyase: Adsl.
3. AMP <=> ADP. ATP + AMP <=> 2 ADP (R00127, EC 2.7.4.3). Catalysed by adenylate kinase: Ak2 (105684134), Ak1 (105691895); adenylate kinase: Ak6 (105686115). Alternatively: Nucleoside triphosphate + AMP <=> NDP + ADP (R00333, EC 2.7.4.10). Catalysed by nucleoside-triphosphate--adenylate kinase: Ak3 (105687356).
4. ADP <=> ATP. ATP + NDP <=> ADP + Nucleoside triphosphate (R00331, EC 2.7.4.6). Catalysed by nucleoside-diphosphate kinase: awd (105685497), 105690242, nmdyn-D7 (105691308).

## Reaction sequence 4
1. IMP => Xanthosine 5'-phosphate. IMP + NAD+ + H2O <=> Xanthosine 5'-phosphate + NADH + H+ (R01130, EC 1.1.1.205). Catalysed by IMP dehydrogenase: 105684482, ras (105692606).
2. Xanthosine 5'-phosphate => GMP. ATP + Xanthosine 5'-phosphate + Ammonia <=> AMP + Diphosphate + GMP (R01230, EC 6.3.5.2). Catalysed by GMP synthase (glutamine-hydrolysing): bur (105689559). Alternatively: ATP + Xanthosine 5'-phosphate + L-Glutamine + H2O <=> AMP + Diphosphate + GMP + L-Glutamate (R01231, EC 6.3.5.2). Catalysed by GMP synthase (glutamine-hydrolysing): bur.
3. GMP <=> GDP. ATP + GMP <=> ADP + GDP (R00332, EC 2.7.4.8). Catalysed by guanylate kinase: 105692616.
4. GDP <=> GTP. ATP + GDP <=> ADP + GTP (R00330, EC 2.7.4.6). Catalysed by nucleoside-diphosphate kinase: awd, 105690242, nmdyn-D7.

## Reaction sequence 5
1. GMP => Guanosine. GMP + H2O <=> Guanosine + Orthophosphate (R01227, EC 3.1.3.5). Catalysed by 5'-nucleotidase: Nt5b; 5'-nucleotidase: 105688946.
2. Guanosine <=> Guanine. Guanosine + Orthophosphate <=> Guanine + alpha-D-Ribose 1-phosphate (R02147, EC 2.4.2.1). Catalysed by purine-nucleoside phosphorylase: 105693539.
3. Guanine => Xanthine. Guanine + H2O <=> Xanthine + Ammonia (R01676, EC 3.5.4.3). Catalysed by guanine deaminase: DhpD (105688233).
4. Xanthine => Urate. Reaction R02103 (105683935, ry), as in step 7 of reaction sequence 2. Alternatively: Reaction R02107 (105683935, ry), as in step 7 of reaction sequence 2.

## Reaction sequence 6
1. ADP => dADP. dADP + Thioredoxin disulfide + H2O <=> Thioredoxin + ADP (R02017, EC 1.17.4.1). Catalysed by ribonucleoside-diphosphate reductase subunit M1: RnrL (105685137); ribonucleoside-diphosphate reductase subunit M2: RnrS (105684904).
2. dADP <=> dATP. ATP + dADP <=> ADP + dATP (R01137, EC 2.7.4.6). Catalysed by nucleoside-diphosphate kinase: awd, 105690242, nmdyn-D7.
3. New starting compound: GDP => dGDP. dGDP + Thioredoxin disulfide + H2O <=> GDP + Thioredoxin (R02019, EC 1.17.4.1). Catalysed by ribonucleoside-diphosphate reductase subunit M1: RnrL; ribonucleoside-diphosphate reductase subunit M2: RnrS.
4. dGDP <=> dGTP. ATP + dGDP <=> ADP + dGTP (R01857, EC 2.7.4.6). Catalysed by nucleoside-diphosphate kinase: awd, 105690242, nmdyn-D7.
5. New starting compound: CDP => dCDP. dCDP + Thioredoxin disulfide + H2O <=> Thioredoxin + CDP (R02024, EC 1.17.4.1). Catalysed by ribonucleoside-diphosphate reductase subunit M1: RnrL; ribonucleoside-diphosphate reductase subunit M2: RnrS.
6. dCDP => dCTP. ATP + dCDP <=> ADP + dCTP (R02326, EC 2.7.4.6). Catalysed by nucleoside-diphosphate kinase: awd, 105690242, nmdyn-D7.
7. New starting compound: UDP => dUDP. dUDP + Thioredoxin disulfide + H2O <=> Thioredoxin + UDP (R02018, EC 1.17.4.1). Catalysed by ribonucleoside-diphosphate reductase subunit M1: RnrL; ribonucleoside-diphosphate reductase subunit M2: RnrS.
8. dUDP => dUTP. ATP + dUDP <=> ADP + dUTP (R02331, EC 2.7.4.6). Catalysed by nucleoside-diphosphate kinase: awd, 105690242, nmdyn-D7.

## Reaction sequence 7 (genes listed for only part of it)
1. Xanthine => Urate. Reaction R02103 (105683935, ry), as in step 7 of reaction sequence 2. Alternatively: Reaction R02107 (105683935, ry), as in step 7 of reaction sequence 2.
2. Urate => 5-Hydroxyisourate. Urate + Oxygen + H2O <=> 5-Hydroxyisourate + Hydrogen peroxide (R02106, EC 1.7.3.3). Catalysed by urate oxidase: 105689784.
3. 5-Hydroxyisourate => 5-Hydroxy-2-oxo-4-ureido-2,5-dihydro-1H-imidazole-5-carboxylate. Reaction R06601. No gene is listed for this step.
4. 5-Hydroxy-2-oxo-4-ureido-2,5-dihydro-1H-imidazole-5-carboxylate => (S)-Allantoin. 5-Hydroxy-2-oxo-4-ureido-2,5-dihydro-1H-imidazole-5-carboxylate <=> (S)-Allantoin + CO2 (R06604, EC 4.1.1.97). Catalysed by 2-oxo-4-hydroxy-4-carboxy-5-ureidoimidazoline decarboxylase: 105691233.
5. (S)-Allantoin <=> Allantoate. (S)-Allantoin + H2O <=> Allantoate (R02425, EC 3.5.2.5). Catalysed by allantoinase: 105691679.
6. Allantoate <=> Urea. Allantoate + H2O <=> (S)-Ureidoglycolate + Urea (R02422, EC 3.5.3.4). Catalysed by allantoicase: 105689090.

## Further reactions
  D-Ribose 5-phosphate => 5-Phospho-alpha-D-ribose 1-diphosphate. ATP + D-Ribose 5-phosphate <=> AMP + 5-Phospho-alpha-D-ribose 1-diphosphate (R01049, EC 2.7.6.1). Catalysed by ribose-phosphate pyrophosphokinase: Prps (105686469).
  1-(5'-Phosphoribosyl)-5-amino-4-imidazolecarboxamide <=> 5-Amino-4-imidazolecarboxyamide. 1-(5'-Phosphoribosyl)-5-amino-4-imidazolecarboxamide + Diphosphate <=> 5-Amino-4-imidazolecarboxyamide + 5-Phospho-alpha-D-ribose 1-diphosphate (R04378, EC 2.4.2.7). Catalysed by adenine phosphoribosyltransferase: Aprt (105693055).
  Adenine <=> Deoxyadenosine. Deoxyadenosine + Orthophosphate <=> Adenine + 2-Deoxy-D-ribose 1-phosphate (R02557, EC 2.4.2.1). Catalysed by purine-nucleoside phosphorylase: 105693539.
  Deoxyadenosine => dAMP. ATP + Deoxyadenosine <=> ADP + dAMP (R02089, EC 2.7.1.145). Catalysed by deoxynucleoside kinase: dnk (105684234).
  dAMP <=> dADP. ATP + dAMP <=> ADP + dADP (R01547, EC 2.7.4.3). Catalysed by adenylate kinase: Ak2, Ak1; adenylate kinase: Ak6.
  dAMP <=> Deoxyadenosine. dAMP + H2O <=> Deoxyadenosine + Orthophosphate (R02088, EC 3.1.3.5, 3.1.3.89). Catalysed by 5'-nucleotidase: Nt5b; 5'-deoxynucleotidase: 105685264; 5'-nucleotidase: 105688946.
  Deoxyadenosine => Deoxyinosine. Deoxyadenosine + H2O <=> Deoxyinosine + Ammonia (R02556, EC 3.5.4.4). Catalysed by adenosine deaminase CECR1: 105691310.
  Deoxyinosine <=> Hypoxanthine. Deoxyinosine + Orthophosphate <=> Hypoxanthine + 2-Deoxy-D-ribose 1-phosphate (R02748, EC 2.4.2.1). Catalysed by purine-nucleoside phosphorylase: 105693539.
  Adenine => 8-Hydroxyadenine. Adenine + NAD+ + H2O <=> 8-Hydroxyadenine + NADH + H+ (R12987, EC 1.17.1.4). Catalysed by xanthine dehydrogenase/oxidase: 105683935, ry.
  8-Hydroxyadenine => 2,8-Dihydroxyadenine. 8-Hydroxyadenine + NAD+ + H2O <=> 2,8-Dihydroxyadenine + NADH + H+ (R12988, EC 1.17.1.4). Catalysed by xanthine dehydrogenase/oxidase: 105683935, ry.
  8-Hydroxyadenine => 2,8-Dihydroxyadenine. 8-Hydroxyadenine + H2O + Oxygen <=> 2,8-Dihydroxyadenine + Hydrogen peroxide (R12990, EC 1.17.3.2). Catalysed by xanthine dehydrogenase/oxidase: 105683935, ry.
  Adenine => 8-Hydroxyadenine. Adenine + H2O + Oxygen <=> 8-Hydroxyadenine + Hydrogen peroxide (R12989, EC 1.17.3.2). Catalysed by xanthine dehydrogenase/oxidase: 105683935, ry.
  AMP <=> Adenine. AMP + Diphosphate <=> Adenine + 5-Phospho-alpha-D-ribose 1-diphosphate (R00190, EC 2.4.2.7). Catalysed by adenine phosphoribosyltransferase: Aprt.
  Adenosine <=> AMP. ATP + Adenosine <=> ADP + AMP (R00185, EC 2.7.1.20). Catalysed by adenosine kinase: 105694140, 105688967.
  Adenosine <=> Adenine. Adenosine + Orthophosphate <=> Adenine + alpha-D-Ribose 1-phosphate (R01561, EC 2.4.2.1). Catalysed by purine-nucleoside phosphorylase: 105693539.
  Xanthosine 5'-phosphate => Xanthosine. Xanthosine 5'-phosphate + H2O <=> Xanthosine + Orthophosphate (R02719, EC 3.1.3.5). Catalysed by 5'-nucleotidase: Nt5b; 5'-nucleotidase: 105688946.
  Xanthosine <=> Xanthine. Xanthosine + Orthophosphate <=> Xanthine + alpha-D-Ribose 1-phosphate (R02297, EC 2.4.2.1). Catalysed by purine-nucleoside phosphorylase: 105693539.
  P1,P4-Bis(5'-adenosyl)tetraphosphate => ATP. P1,P4-Bis(5'-adenosyl)tetraphosphate + H2O <=> ATP + AMP (R00184, EC 3.6.1.17). Catalysed by bis(5'-nucleosidyl)-tetraphosphatase: Apf (105683264).
  ATP => ADP. ATP + H2O <=> ADP + Orthophosphate (R00086, EC 3.6.1.15). Catalysed by nucleoside-triphosphatase: 105687344.
  ATP => 3',5'-Cyclic AMP. ATP <=> 3',5'-Cyclic AMP + Diphosphate (R00089, EC 4.6.1.1). Catalysed by adenylate cyclase 2: Adcy2 (105685036), ACXD (105688167); adenylate cyclase 3: Ac3 (105692401); adenylate cyclase 8: Adcy8 (105683907); adenylate cyclase 10: 105684382.
  3',5'-Cyclic AMP => AMP. 3',5'-Cyclic AMP + H2O <=> AMP (R00191, EC 3.1.4.17, 3.1.4.53). Catalysed by cAMP-specific phosphodiesterase 4: dnc (105691578); dual 3',5'-cyclic-AMP and -GMP phosphodiesterase 11: 105692712; calcium/calmodulin-dependent 3',5'-cyclic nucleotide phosphodiesterase: 105690049; cGMP-dependent 3',5'-cyclic phosphodiesterase: 105685005; high affinity cAMP-specific and IBMX-insensitive 3',5'-cyclic phosphodiesterase 8: Pde8 (105689751).
  GMP => IMP. IMP + Ammonia + NADP+ <=> GMP + NADPH + H+ (R01134, EC 1.7.1.7). Catalysed by GMP reductase: 105684132, 105688783, 105692033.
  GDP => GMP. GDP + H2O <=> GMP + Orthophosphate (R00328, EC 3.6.1.6). Catalysed by ectonucleoside triphosphate diphosphohydrolase 5/6: 105693519; soluble calcium-activated nucleotidase 1: 105687242.
  dGTP => dGMP. dGTP + H2O <=> dGMP + Diphosphate (R01855, EC 3.6.1.-). Catalysed by XTP/dITP diphosphohydrolase: 105687014.
  dGMP <=> Deoxyguanosine. dGMP + H2O <=> Deoxyguanosine + Orthophosphate (R01968, EC 3.1.3.5, 3.1.3.89). Catalysed by 5'-nucleotidase: Nt5b; 5'-deoxynucleotidase: 105685264; 5'-nucleotidase: 105688946.
  Deoxyguanosine <=> dGMP. ATP + Deoxyguanosine <=> ADP + dGMP (R01967, EC 2.7.1.145). Catalysed by deoxynucleoside kinase: dnk.
  dGMP <=> dGDP. ATP + dGMP <=> ADP + dGDP (R02090, EC 2.7.4.8). Catalysed by guanylate kinase: 105692616.
  N6-Succino-2-amino-2'-deoxyadenylate => dZMP. N6-Succino-2-amino-2'-deoxyadenylate <=> dZMP + Fumarate (R12851, EC 4.3.2.2). Catalysed by adenylosuccinate lyase: Adsl.
  dZMP => dZDP. dZMP + ATP <=> dZDP + ADP (R12852, EC 2.7.4.8). Catalysed by guanylate kinase: 105692616.
  dZDP => dZTP. dZDP + ATP <=> dZTP + ADP (R12853, EC 2.7.4.6). Catalysed by nucleoside-diphosphate kinase: awd, 105690242, nmdyn-D7.
  Deoxyguanosine <=> Guanine. Deoxyguanosine + Orthophosphate <=> Guanine + 2-Deoxy-D-ribose 1-phosphate (R01969, EC 2.4.2.1). Catalysed by purine-nucleoside phosphorylase: 105693539.
  Guanosine 3'-diphosphate 5'-triphosphate <=> Guanosine 3',5'-bis(diphosphate). Guanosine 3'-diphosphate 5'-triphosphate + H2O <=> Guanosine 3',5'-bis(diphosphate) + Orthophosphate (R03409, EC 3.6.1.11). Catalysed by exopolyphosphatase: pn (105687312).
  GTP => 3',5'-Cyclic GMP. GTP <=> 3',5'-Cyclic GMP + Diphosphate (R00434, EC 4.6.1.1, 4.6.1.2). Catalysed by guanylate cyclase, other: Gyc32E (105689263), 105688768, Gyc88E (105694107), 105682993; adenylate cyclase 2: Adcy2, ACXD; adenylate cyclase 3: Ac3; adenylate cyclase 8: Adcy8; adenylate cyclase 10: 105684382; guanylate cyclase soluble subunit alpha: Gycalpha99B (105693086); guanylate cyclase soluble subunit beta: Gycbeta100B (105693084); guanylate cyclase 2F: 105686774; atrial natriuretic peptide receptor 1: 105690225, 105684161.
  3',5'-Cyclic GMP => GMP. 3',5'-Cyclic GMP + H2O <=> GMP (R01234, EC 3.1.4.17, 3.1.4.35). Catalysed by dual 3',5'-cyclic-AMP and -GMP phosphodiesterase 11: 105692712; calcium/calmodulin-dependent 3',5'-cyclic nucleotide phosphodiesterase: 105690049; retinal rod rhodopsin-sensitive cGMP 3',5'-cyclic phosphodiesterase subunit delta: PrBP (105685124); cGMP-specific 3',5'-cyclic phosphodiesterase, invertebrate: Pde6 (105688213); cGMP-dependent 3',5'-cyclic phosphodiesterase: 105685005.
  GTP => P1,P4-Bis(5'-guanosyl) tetraphosphate. P1,P4-Bis(5'-guanosyl) tetraphosphate + H2O <=> GTP + GMP (R01232, EC 3.6.1.17). Catalysed by bis(5'-nucleosidyl)-tetraphosphatase: Apf.
  IDP <=> ITP. ATP + IDP <=> ADP + ITP (R00722, EC 2.7.4.6). Catalysed by nucleoside-diphosphate kinase: awd, 105690242, nmdyn-D7.
  ITP => IMP. ITP + H2O <=> IMP + Diphosphate (R00720, EC 3.6.1.66). Catalysed by XTP/dITP diphosphohydrolase: 105687014.
  IDP => IMP. IDP + H2O <=> IMP + Orthophosphate (R00961, EC 3.6.1.6). Catalysed by ectonucleoside triphosphate diphosphohydrolase 5/6: 105693519; soluble calcium-activated nucleotidase 1: 105687242.
  ADP-ribose => D-Ribose 5-phosphate. ADP-ribose + H2O <=> AMP + D-Ribose 5-phosphate (R01054, EC 3.6.1.13). Catalysed by ADP-ribose diphosphatase: 105684148.
  alpha-D-Ribose 1-phosphate <=> D-Ribose 5-phosphate (R01057, EC 5.4.2.2, 5.4.2.7). Catalysed by phosphoglucomutase: Pgm1 (105692766); phosphoglucomutase / phosphopentomutase: Pgm2a (105684651).
  P1,P4-Bis(5'-xanthosyl) tetraphosphate => XTP. P1,P4-Bis(5'-xanthosyl) tetraphosphate + H2O <=> XTP + Xanthosine 5'-phosphate (R02805, EC 3.6.1.17). Catalysed by bis(5'-nucleosidyl)-tetraphosphatase: Apf.
  XTP => Xanthosine 5'-phosphate. XTP + H2O <=> Xanthosine 5'-phosphate + Diphosphate (R02720, EC 3.6.1.66). Catalysed by XTP/dITP diphosphohydrolase: 105687014.
  dIDP <=> dITP. ATP + dIDP <=> ADP + dITP (R03530, EC 2.7.4.6). Catalysed by nucleoside-diphosphate kinase: awd, 105690242, nmdyn-D7.
  dITP => 2'-Deoxyinosine 5'-phosphate. dITP + H2O <=> 2'-Deoxyinosine 5'-phosphate + Diphosphate (R03531, EC 3.6.1.66). Catalysed by XTP/dITP diphosphohydrolase: 105687014.
  Sulfate => Adenylyl sulfate. ATP + Sulfate <=> Diphosphate + Adenylyl sulfate (R00529, EC 2.7.7.4). Catalysed by 3'-phosphoadenosine 5'-phosphosulfate synthase: Papss (105689563).
  Adenylyl sulfate => 3'-Phosphoadenylyl sulfate. ATP + Adenylyl sulfate <=> ADP + 3'-Phosphoadenylyl sulfate (R00509, EC 2.7.1.25). Catalysed by 3'-phosphoadenosine 5'-phosphosulfate synthase: Papss.

Name of this pathway: Purine metabolism - Athalia rosae (coleseed sawfly)
KEGG pathway aroa00230
Class: Metabolism > Nucleotide metabolism

## Modules complete in this genome
  De novo purine biosynthesis, PRPP + glutamine => IMP (M00048)
  Adenine ribonucleotide biosynthesis, IMP => ADP,ATP (M00049)
  Guanine ribonucleotide biosynthesis, IMP => GDP,GTP (M00050)
  Deoxyribonucleotide biosynthesis, ADP/GDP/CDP/UDP => dATP/dGTP/dCTP/dUTP (M00053)
  PRPP biosynthesis, ribose-5P => PRPP (M00005)
  Guanine ribonucleotide degradation, GMP => Urate (M00959)
  Adenine ribonucleotide degradation, AMP => Urate (M00958)
